AGORA2 Kluyvera cryocrescens NBRC 102467: Phenylalanine metabolism
Organism: Kluyvera cryocrescens NBRC 102467
25 reactions and 31 genes.
Reactions are grouped by the subsystem they have in other AGORA2 strains.

- 3-hydroxycinnamic acid + H+ + NADH + O2 => 2,3-dihydroxicinnamic acid + H2O + NAD+ in the cytoplasm. 3-hydroxycinnamate hydroxylase (EC 1.14.13.-), encoded by KCR01S_RS15160.
- 3-(3-hydroxy-phenyl)propionate + H+ + NADH + O2 => 3-(2,3-Dihydroxyphenyl)propanoate + H2O + NAD+ in the cytoplasm. 3-(3-hydroxy-phenyl)propionate hydroxylase (EC 1.14.13.-), encoded by KCR01S_RS15160.
- trans-Cinnamate + H+ + NADH + O2 => cis-3-(3-carboxyethenyl)-3,5-cyclohexadiene-1,2-diol + NAD+ in the cytoplasm. Cinnamate dioxygenase (EC 1.14.12.19, 1.14.12.-), encoded by hcaE [KCR01S_RS11555] or hcaF [KCR01S_RS11550].
- cis-3-(3-carboxyethenyl)-3,5-cyclohexadiene-1,2-diol + NAD+ => 2,3-dihydroxicinnamic acid + H+ + NADH in the cytoplasm. 2,3-dihydroxycinnamate dehydrogenase (EC 1.3.1.87), encoded by hcaB [KCR01S_RS11540].
- D-Erythrose 4-phosphate + H2O + Phosphoenolpyruvate => 2-Dehydro-3-deoxy-D-arabino-heptonate 7-phosphate + phosphate in the cytoplasm. 3-deoxy-D-arabino-heptulosonate 7-phosphate synthetase (EC 4.1.2.15), encoded by unknown genes and (aroG [KCR01S_RS10470] or aroF [KCR01S_RS20740] or aroH [KCR01S_RS22485]).
- 2-Dehydro-3-deoxy-D-arabino-heptonate 7-phosphate => 3-Dehydroquinate + phosphate in the cytoplasm. 3-dehydroquinate synthase (EC 4.2.3.4), encoded by aroB [KCR01S_RS09825].
- 3-Dehydroquinate => 3-Dehydroshikimate + H2O in the cytoplasm. 3-dehydroquinate dehydratase, irreversible (EC 4.2.1.10), encoded by aroQ [KCR01S_RS07040].
- 3-Dehydroshikimate + H+ + NADPH <=> NADP+ + Shikimate in the cytoplasm. shikimate dehydrogenase (EC 1.1.1.25), encoded by aroE [KCR01S_RS21605] or KCR01S_RS15105 or KCR01S_RS08660 or KCR01S_RS14390.
- ATP + Shikimate => ADP + H+ + Shikimate 5-phosphate in the cytoplasm. shikimate kinase (EC 2.7.1.71), encoded by aroK [KCR01S_RS09830] or aroL [KCR01S_RS19005].
- Phosphoenolpyruvate + Shikimate 5-phosphate <=> 5-O-(1-Carboxyvinyl)-3-phosphoshikimate + phosphate in the cytoplasm. 3-phosphoshikimate 1-carboxyvinyltransferase (EC 2.5.1.19), encoded by aroA [KCR01S_RS15630].
- 5-O-(1-Carboxyvinyl)-3-phosphoshikimate => chorismate + phosphate in the cytoplasm. chorismate synthase (EC 4.2.3.5), encoded by aroC [KCR01S_RS21545].
- H2O + 2-Hydroxy-6-oxonona-2,4-diene-1,9-dioate => H+ + 2-Oxopent-4-enoate + Succinate in the cytoplasm. 2-hydroxy-6-ketonona-2,4-dienedioic acid hydrolase (EC 3.7.1.-), encoded by mhpC [KCR01S_RS15170].
- H2O + 2-Oxopent-4-enoate => 4-Hydroxy-2-oxopentanoate in the cytoplasm. 2-oxopent-4-enoate hydratase (EC 4.2.1.80), encoded by mhpD [KCR01S_RS15175].
- 4-Hydroxy-2-oxopentanoate => Acetaldehyde + Pyruvate in the cytoplasm. 4-hydroxy-2-oxopentanoate aldolase (EC 4.1.3.39), encoded by mhpE [KCR01S_RS15185].
- H2O + 2-hydroxy-6-ketononatrienedioate => Fumarate + H+ + 2-Oxopent-4-enoate in the cytoplasm. 2-hydroxy-6-ketononotrienedioate hydrolase (EC 3.7.1.14), encoded by mhpC [KCR01S_RS15170].
- L-Arogenate + Oxaloacetate <=> L-aspartate + Prephenate in the cytoplasm. L-arogenate:2-oxoglutarate aminotransferase (EC 2.6.1.57), encoded by tyrB [KCR01S_RS14215].
- H+ + Prephenate => CO2 + H2O + keto-phenylpyruvate in the cytoplasm. prephenate dehydratase (EC 4.2.1.51), encoded by pheA [KCR01S_RS20725].
- 2-Oxoglutarate + L-phenylalanine <=> L-glutamate + keto-phenylpyruvate in the cytoplasm. Phenylalanine Transaminase (EC 2.6.1.1, 2.6.1.42, 2.6.1.5, 2.6.1.57, 2.6.1.58, 2.6.1.9), encoded by tyrB [KCR01S_RS14215] or (hisC [KCR01S_RS01005] and unknown gene).
- O2 + keto-phenylpyruvate => 2-Hydroxyphenylacetate + CO2 in the cytoplasm. Phenylpyruvate:Oxygen Oxidoreductase (Hydroxylating, Decarboxylating) (EC 1.13.11.27), encoded by KCR01S_RS15095 or KCR01S_RS15100.
- H+ + Melilotate + NADH + O2 => 3-(2,3-Dihydroxyphenyl)propanoate + H2O + NAD+ in the cytoplasm. Melilotate 3-monooxygenase (EC 1.14.13.4), encoded by KCR01S_RS15160.
- H+ + NADH + O2 + Phenylpropanoate => cis-3-(3-carboxyethyl)-3,5-cyclohexadiene-1,2-diol + NAD+ in the cytoplasm. Phenylpropanoate Dioxygenase (EC 1.14.12.19), encoded by hcaE [KCR01S_RS11555] or hcaF [KCR01S_RS11550] or (hcaD [KCR01S_RS11535] and (KCR01S_RS13520 or hcaC [KCR01S_RS11545])).
- cis-3-(3-carboxyethyl)-3,5-cyclohexadiene-1,2-diol + NAD+ => 3-(2,3-Dihydroxyphenyl)propanoate + H+ + NADH in the cytoplasm. 2,3-dihydroxyphenylpropionate dehydrogenase (EC 1.3.1.87), encoded by hcaB [KCR01S_RS11540].
- Pyrroloquinoline-quinone + Quinate => 3-Dehydroquinate + Reduced pyrroloquinoline-quinone in the cytoplasm. Quinate:pyrroloquinoline-quinone 5-oxidoreductase (EC 1.1.99.25), encoded by KCR01S_RS15305.
- H2O + NAD+ + phenylacetaldehyde => 2 H+ + NADH + phenylacetate in the cytoplasm. Phenylacetaldehyde:NAD+ Oxidoreductase Phenylalanine Metabolism Styrene Degradation (EC 1.2.1.5), encoded by KCR01S_RS02945.
- ATP + CoA + phenylacetate => AMP + phenylacetyl-CoA(4-) + Diphosphate in the cytoplasm. Phenylacetate Coenzyme A Ligase (EC 6.2.1.30), encoded by paaK [KCR01S_RS03215].